Organism: Ottowia oryzae. Proteins placed by automatic annotation (unreviewed entries).

Sub-pathway: CoA from (R)-pantothenate
Step 1 of 5: pantothenate kinase (EC 2.7.1.33). Genes: coaX (C6570_00950, A0A2S0MB83)
  (R)-pantothenate + ATP = (R)-4'-phosphopantothenate + ADP + H(+) [RHEA:16373]
Step 3 of 5: phosphopantothenoylcysteine decarboxylase (EC 4.1.1.36); phosphopantothenate--cysteine ligase (CTP) (EC 6.3.2.5). Genes: coaBC (C6570_12500, A0A2S0MGT3)
  N-[(R)-4-phosphopantothenoyl]-L-cysteine + H(+) = (R)-4'-phosphopantetheine + CO2 [RHEA:16793]
  (R)-4'-phosphopantothenate + L-cysteine + CTP = N-[(R)-4-phosphopantothenoyl]-L-cysteine + CMP + diphosphate + H(+) [RHEA:19397]
Step 4 of 5: pantetheine-phosphate adenylyltransferase (EC 2.7.7.3). Genes: coaD (C6570_08245, A0A2S0MEA7)
  (R)-4'-phosphopantetheine + ATP + H(+) = 3'-dephospho-CoA + diphosphate [RHEA:19801]
Step 5 of 5: dephospho-CoA kinase (EC 2.7.1.24). Genes: coaE (C6570_17510, A0A2S0MIY2)
  3'-dephospho-CoA + ATP = ADP + CoA + H(+) [RHEA:18245]

Pathway: coenzyme A biosynthesis (cofactor biosynthesis) in Ottowia oryzae.
